One subsystem of AGORA2 Novosphingobium aricivorans DSM 12444, a genome-scale metabolic model of Novosphingobium aricivorans DSM 12444, version 2.01: 21 reactions and 17 genes.
Reactions are grouped by the subsystem they have in other AGORA2 strains.

1. glucosamine-1-phosphate N-acetyltransferase, EC 2.3.1.157
   Acetyl-CoA + D-Glucosamine 1-phosphate => N-Acetyl-D-glucosamine 1-phosphate + CoA + H+  (cytoplasm)
   Genes: SARO_RS05990 and SARO_RS05990

2. glutamine synthetase (uaaAgld), EC 6.3.1.2
   ATP + Ammonium + Undecaprenyl-diphospho-N-acetylmuramoyl-(N-acetylglucosamine)-L-alanyl-D-glutamyl-L-lysyl-D-alanyl-D-alanine => ADP + H+ + phosphate + Undecaprenyl-diphospho-N-acetylmuramoyl-(N-acetylglucosamine)-L-alanyl-D-glutaminyl-L-lysyl-D-alanyl-D-alanine  (cytoplasm)
   Genes: SARO_RS05525

3. Hexadecanoyl(palmitoyl)-glycerol-3-phosphate O-acyltransferase
   Glycerol 3-phosphate + fa6coa,Iso-C16:0 CoA Isohexadecanoyl-CoA <=> 1-hexadecanoyl-sn-glycerol 3-phosphate + CoA  (cytoplasm)
   Genes: SARO_RS09010 and SARO_RS11910

4. phosphoglucosamine mutase, EC 5.4.2.10
   D-Glucosamine 1-phosphate <=> D-Glucosamine 6-phosphate  (cytoplasm)
   Genes: SARO_RS02415

5. Stearoyl-glycerol-3-phosphate O-acyltransferase
   Glycerol 3-phosphate + Stearoyl-CoA (n-C18:0CoA) => 1-octadecanoyl-sn-glycerol 3-phosphate + CoA  (cytoplasm)
   Genes: SARO_RS11910 and SARO_RS09010

6. Tetradecanoyl-CoA(myristoyl)-glycerol-3-phosphate O-acyltransferase
   Glycerol 3-phosphate + Tetradecanoyl-CoA (n-C14:0CoA) <=> 1-tetradecanoyl-sn-glycerol 3-phosphate + CoA  (cytoplasm)
   Genes: SARO_RS09010 and SARO_RS11910

7. DTDP-4-Dehydrorhamnose 3, 5-Epimerase, EC 5.1.3.13
   dTDP-4-dehydro-6-deoxy-alpha-D-glucose(2-) => dTDP-4-dehydro-6-deoxy-L-mannose(2-)  (cytoplasm)
   Genes: SARO_RS16435

8. UDP-N-acetylenolpyruvoylglucosamine reductase, EC 1.1.1.158
   H+ + NADPH + UDP-N-acetyl-3-O-(1-carboxyvinyl)-D-glucosamine => NADP+ + UDP-N-acetylmuramate  (cytoplasm)
   Genes: SARO_RS05660

9. UDP-N-acetylmuramoyl-L-alanine synthetase, EC 6.3.2.8
   L-alanine + ATP + UDP-N-acetylmuramate => ADP + H+ + phosphate + UDP-N-acetylmuramoyl-L-alanine  (cytoplasm)
   Genes: SARO_RS05655 or SARO_RS07145

10. UDP-N-acetylmuramoyl-L-alanyl-D-glutamate synthetase, EC 6.3.2.9
   ATP + D-Glutamate + UDP-N-acetylmuramoyl-L-alanine => ADP + H+ + phosphate + UDP-N-acetylmuramoyl-L-alanyl-D-glutamate  (cytoplasm)
   Genes: SARO_RS05640

11. UDP-N-acetylmuramoyl-L-alanyl-D-glutamyl-meso-2,6-diaminopimelate synthetase, EC 6.3.2.13
   meso-2,6-Diaminoheptanedioate + ATP + UDP-N-acetylmuramoyl-L-alanyl-D-glutamate => ADP + H+ + phosphate + UDP-N-acetylmuramoyl-L-alanyl-D-gamma-glutamyl-meso-2,6-diaminopimelate  (cytoplasm)
   Genes: SARO_RS05625

12. UDP-N-acetylmuramoyl-L-alanyl-D-glutamyl-meso-2,6-diaminopimeloyl-D-alanyl-D-alanine synthetase, EC 6.3.2.15
   D-Alanyl-D-alanine + ATP + UDP-N-acetylmuramoyl-L-alanyl-D-gamma-glutamyl-meso-2,6-diaminopimelate => ADP + H+ + phosphate + UDP-N-acetylmuramoyl-L-alanyl-D-glutamyl-meso-2,6-diaminopimeloyl-D-alanyl-D-alanine  (cytoplasm)

13. phospho-N-acetylmuramoyl-pentapeptide-transferase (meso-2,6-diaminopimelate), EC 2.7.8.13
   Undecaprenyl phosphate + UDP-N-acetylmuramoyl-L-alanyl-D-glutamyl-meso-2,6-diaminopimeloyl-D-alanyl-D-alanine => Undecaprenyl-diphospho-N-acetylmuramoyl-L-alanyl-D-glutamyl-meso-2,6-diaminopimeloyl-D-alanyl-D-alanine + UMP  (cytoplasm)
   Genes: SARO_RS05635

14. UDP-N-acetylglucosamine-N-acetylmuramyl-(pentapeptide)pyrophosphoryl-undecaprenol N-acetylglucosamine transferase, EC 2.4.1.227
   UDP-N-acetyl-alpha-D-glucosamine(2-) + Undecaprenyl-diphospho-N-acetylmuramoyl-L-alanyl-D-glutamyl-meso-2,6-diaminopimeloyl-D-alanyl-D-alanine => H+ + Undecaprenyl-diphospho-N-acetylmuramoyl-(N-acetylglucosamine)-L-ala-D-glu-meso-2,6-diaminopimeloyl-D-ala-D-ala + UDP  (cytoplasm)
   Genes: SARO_RS05650

15. glutamine synthetase (uaagmda), EC 6.3.1.2
   ATP + Ammonium + Undecaprenyl-diphospho-N-acetylmuramoyl-(N-acetylglucosamine)-L-ala-D-glu-meso-2,6-diaminopimeloyl-D-ala-D-ala => ADP + H+ + phosphate + Undecaprenyl-diphospho-N-acetylmuramoyl-(N-acetylglucosamine)-L-alanyl-D-glutaminyl-meso-2,6-diaminopimeloyl-D-alanyl-D-alanine  (cytoplasm)
   Genes: SARO_RS05525

16. Peptidoglycan subunit synthesis
   Peptidoglycan polymer (n-1 subunits) + H+ + Undecaprenyl-diphospho-N-acetylmuramoyl-(N-acetylglucosamine)-L-ala-D-glu-meso-2,6-diaminopimeloyl-D-ala-D-ala => Peptidoglycan polymer (n subunits) + CO2 + Undecaprenyl diphosphate  (cytoplasm)
   Genes: SARO_RS11660 or SARO_RS16905

17. undecaprenyl-diphosphatase, EC 3.6.1.27
   H2O + Undecaprenyl diphosphate => H+ + phosphate + Undecaprenyl phosphate  (cytoplasm)
   Genes: SARO_RS16170

18. phospho-N-acetylmuramoyl-pentapeptide-transferase (gamma-glutamate), EC 2.7.8.13
   UDP-N-acetylmuramoyl-L-alanyl-gamma-D-glutamyl-L-lysyl-D-alanyl-D-alanine + Undecaprenyl phosphate => Undecaprenyl-diphospho-N-acetylmuramoyl-L-alanyl-gamma-D-glutamyl-L-lysyl-D-alanyl-D-alanine + UMP  (cytoplasm)
   Genes: SARO_RS05635

19. UDP-N-acetylglucosamine-N-acetylmuramyl-(pentapeptide)pyrophosphoryl-undecaprenol N-acetylglucosamine transferase, EC 2.4.1.227
   Undecaprenyl-diphospho-N-acetylmuramoyl-L-alanyl-gamma-D-glutamyl-L-lysyl-D-alanyl-D-alanine + UDP-N-acetyl-alpha-D-glucosamine(2-) => H+ + Undecaprenyl-diphospho-N-acetylmuramoyl-(N-acetylglucosamine)-L-alanyl-gamma-D-glutamyl-L-lysyl-D-alanyl-D-alanine + UDP  (cytoplasm)
   Genes: SARO_RS05650

20. glutamine synthetase (uaaGgla), EC 6.3.1.2
   ATP + Ammonium + Undecaprenyl-diphospho-N-acetylmuramoyl-(N-acetylglucosamine)-L-alanyl-gamma-D-glutamyl-L-lysyl-D-alanyl-D-alanine => ADP + H+ + phosphate + Undecaprenyl-diphospho-N-acetylmuramoyl-(N-acetylglucosamine)-L-alanyl-D-isoglutaminyl-L-lysyl-D-alanyl-D-alanine  (cytoplasm)
   Genes: SARO_RS05525

21. Undecaprenyl diphosphate synthase, EC 2.5.1.31
   Farnesyl diphosphate + 8 Isopentenyl diphosphate => 8 Diphosphate + Undecaprenyl diphosphate  (cytoplasm)
   Genes: SARO_RS06885

Subsystem: Cell wall biosynthesis